Complex: Predicted complex FAM47A-LAIR1
Organism: Homo sapiens
Complex Portal accession: CPX-13168

Components:
- FAM47A (Protein FAM47A, UniProt Q5JRC9)
- LAIR1 (Leukocyte-associated immunoglobulin-like receptor 1, UniProt Q6GTX8)

hu.MAP: huMAP3_02313.1
Evidence: machine learning method evidence used in automatic assertion (ECO:0008004)